LOC107428196 targets
Ziziphus jujuba, PlantRegMap

Product: GATA transcription factor 28
Method: promoter scan with the factor's binding motif, no further support

Genes with the motif in their promoter (1861):
LOC107403260, LOC107403280, LOC107403314, LOC107403345, LOC107403353, LOC107403362, LOC107403401, LOC107403412, LOC107403442, LOC107403449, LOC107403450, LOC107403461, LOC107403576, LOC107403605, LOC107403611, LOC107403620, LOC107403624, LOC107403656, LOC107403706, LOC107403715, LOC107403716, LOC107403751, LOC107403779, LOC107403792, LOC107403813,
LOC107403827, LOC107403835, LOC107403857, LOC107403858, LOC107403868, LOC107403881, LOC107403915, LOC107403924, LOC107403962, LOC107403963, LOC107404019, LOC107404077, LOC107404078, LOC107404096, LOC107404118, LOC107404178, LOC107404187, LOC107404196, LOC107404201, LOC107404211, LOC107404253, LOC107404290, LOC107404292, LOC107404325, LOC107404335,
LOC107404340, LOC107404348, LOC107404352, LOC107404402, LOC107404421, LOC107404430, LOC107404453, LOC107404454, LOC107404482, LOC107404530, LOC107404531, LOC107404532, LOC107404556, LOC107404559, LOC107404560, LOC107404562, LOC107404564, LOC107404603, LOC107404614, LOC107404620, LOC107404639, LOC107404640, LOC107404648, LOC107404653, LOC107404674,
LOC107404684, LOC107404694, LOC107404719, LOC107404782, LOC107404802, LOC107404825, LOC107404850, LOC107404876, LOC107404897, LOC107404919, LOC107404953, LOC107404964, LOC107404993, LOC107404994, LOC107405028, LOC107405084, LOC107405104, LOC107405128, LOC107405164, LOC107405195, LOC107405216, LOC107405220, LOC107405262, LOC107405283, LOC107405296,
LOC107405328, LOC107405376, LOC107405393, LOC107405462, LOC107405514, LOC107405551, LOC107405580, LOC107405592, LOC107405603, LOC107405633, LOC107405635, LOC107405656, LOC107405697, LOC107405701, LOC107405702, LOC107405703, LOC107405704, LOC107405711, LOC107405743, LOC107405763, LOC107405787, LOC107405793, LOC107405801, LOC107405817, LOC107405819,
LOC107405835, LOC107405850, LOC107405889, LOC107405904, LOC107405985, LOC107406034, LOC107406065, LOC107406069, LOC107406075, LOC107406136, LOC107406145, LOC107406146, LOC107406238, LOC107406266, LOC107406331, LOC107406351, LOC107406367, LOC107406375, LOC107406434, LOC107406441, LOC107406468, LOC107406537, LOC107406575, LOC107406584, LOC107406588,
LOC107406630, LOC107406634, LOC107406635, LOC107406664, LOC107406665, LOC107406685, LOC107406706, LOC107406720, LOC107406727, LOC107406740, LOC107406741, LOC107406746, LOC107406764, LOC107406765, LOC107406783, LOC107406816, LOC107406863, LOC107406875, LOC107406903, LOC107406975, LOC107406984, LOC107407046, LOC107407057, LOC107407082, LOC107407097,
LOC107407118, LOC107407184, LOC107407215, LOC107407238, LOC107407242, LOC107407245, LOC107407246, LOC107407254, LOC107407278, LOC107407284, LOC107407369, LOC107407403, LOC107407428, LOC107407493, LOC107407537, LOC107407544, LOC107407547, LOC107407609, LOC107407621, LOC107407625, LOC107407642, LOC107407646, LOC107407659, LOC107407668, LOC107407703,
LOC107407718, LOC107407721, LOC107407728, LOC107407731, LOC107407737, LOC107407753, LOC107407756, LOC107407760, LOC107407780, LOC107407785, LOC107407798, LOC107407849, LOC107407865, LOC107407877, LOC107407879, LOC107407880, LOC107407891, LOC107407902, LOC107407910, LOC107407938, LOC107407940, LOC107407943, LOC107407971, LOC107408016, LOC107408027,
LOC107408040, LOC107408073, LOC107408081, LOC107408099, LOC107408102, LOC107408105, LOC107408109, LOC107408111, LOC107408116, LOC107408135, LOC107408137, LOC107408140, LOC107408143, LOC107408145, LOC107408153, LOC107408155, LOC107408165, LOC107408166, LOC107408171, LOC107408184, LOC107408190, LOC107408197, LOC107408210, LOC107408214, LOC107408215,
LOC107408226, LOC107408227, LOC107408233, LOC107408244, LOC107408245, LOC107408246, LOC107408253, LOC107408286, LOC107408298, LOC107408305, LOC107408331, LOC107408356, LOC107408357, LOC107408364, LOC107408377, LOC107408389, LOC107408396, LOC107408446, LOC107408458, LOC107408470, LOC107408491, LOC107408505, LOC107408514, LOC107408515, LOC107408522,
LOC107408532, LOC107408533, LOC107408536, LOC107408538, LOC107408566, LOC107408568, LOC107408587, LOC107408603, LOC107408619, LOC107408625, LOC107408630, LOC107408639, LOC107408640, LOC107408648, LOC107408668, LOC107408682, LOC107408714, LOC107408717, LOC107408737, LOC107408749, LOC107408780, LOC107408840, LOC107408860, LOC107408881, LOC107408892,
LOC107408901, LOC107408914, LOC107408916, LOC107408920, LOC107408921, LOC107408932, LOC107408933, LOC107408944, LOC107408959, LOC107408962, LOC107408971, LOC107409038, LOC107409055, LOC107409069, LOC107409082, LOC107409111, LOC107409139, LOC107409151, LOC107409171, LOC107409184, LOC107409185, LOC107409209, LOC107409219, LOC107409248, LOC107409304,
LOC107409318, LOC107409336, LOC107409340, LOC107409347, LOC107409370, LOC107409377, LOC107409386, LOC107409388, LOC107409419, LOC107409425, LOC107409442, LOC107409448, LOC107409449, LOC107409453, LOC107409456, LOC107409460, LOC107409463, LOC107409464, LOC107409470, LOC107409499, LOC107409509, LOC107409515, LOC107409533, LOC107409544, LOC107409568,
LOC107409600, LOC107409610, LOC107409619, LOC107409620, LOC107409640, LOC107409642, LOC107409706, LOC107409728, LOC107409757, LOC107409821, LOC107409827, LOC107409841, LOC107409858, LOC107409905, LOC107409908, LOC107409943, LOC107409949, LOC107409962, LOC107409964, LOC107409967, LOC107410021, LOC107410039, LOC107410058, LOC107410066, LOC107410096,
LOC107410168, LOC107410176, LOC107410195, LOC107410206, LOC107410219, LOC107410222, LOC107410227, LOC107410270, LOC107410275, LOC107410293, LOC107410339, LOC107410365, LOC107410406, LOC107410408, LOC107410424, LOC107410427, LOC107410434, LOC107410437, LOC107410467, LOC107410483, LOC107410484, LOC107410485, LOC107410489, LOC107410490, LOC107410496,
LOC107410497, LOC107410503, LOC107410515, LOC107410516, LOC107410521, LOC107410553, LOC107410566, LOC107410578, LOC107410581, LOC107410594, LOC107410598, LOC107410615, LOC107410616, LOC107410631, LOC107410646, LOC107410660, LOC107410675, LOC107410677, LOC107410680, LOC107410682, LOC107410683, LOC107410700, LOC107410717, LOC107410780, LOC107410796,
LOC107410812, LOC107410818, LOC107410819, LOC107410842, LOC107410855, LOC107410863, LOC107410871, LOC107410872, LOC107410878, LOC107410882, LOC107410885, LOC107410895, LOC107410918, LOC107410924, LOC107410931, LOC107410940, LOC107410968, LOC107411012, LOC107411041, LOC107411044, LOC107411058, LOC107411059, LOC107411113, LOC107411116, LOC107411118,
LOC107411179, LOC107411237, LOC107411241, LOC107411242, LOC107411259, LOC107411279, LOC107411300, LOC107411317, LOC107411341, LOC107411356, LOC107411390, LOC107411430, LOC107411457, LOC107411474, LOC107411532, LOC107411551, LOC107411596, LOC107411597, LOC107411607, LOC107411615, LOC107411628, LOC107411642, LOC107411644, LOC107411659, LOC107411685,
LOC107411687, LOC107411768, LOC107411790, LOC107411793, LOC107411805, LOC107411807, LOC107411822, LOC107411855, LOC107411856, LOC107411858, LOC107411876, LOC107411900, LOC107411920, LOC107411943, LOC107411944, LOC107411952, LOC107411966, LOC107411972, LOC107411980, LOC107412000, LOC107412041, LOC107412043, LOC107412051, LOC107412069, LOC107412071,
LOC107412074, LOC107412095, LOC107412130, LOC107412153, LOC107412155, LOC107412165, LOC107412192, LOC107412200, LOC107412208, LOC107412214, LOC107412232, LOC107412271, LOC107412277, LOC107412286, LOC107412288, LOC107412295, LOC107412299, LOC107412335, LOC107412368, LOC107412425, LOC107412432, LOC107412482, LOC107412487, LOC107412496, LOC107412504,
LOC107412511, LOC107412517, LOC107412521, LOC107412528, LOC107412539, LOC107412566, LOC107412589, LOC107412597, LOC107412641, LOC107412665, LOC107412670, LOC107412725, LOC107412787, LOC107412795, LOC107412834, LOC107412860, LOC107412909, LOC107412931, LOC107412947, LOC107412971, LOC107412974, LOC107412988, LOC107412990, LOC107413003, LOC107413007,
LOC107413016, LOC107413058, LOC107413062, LOC107413067, LOC107413089, LOC107413097, LOC107413106, LOC107413123, LOC107413125, LOC107413138, LOC107413171, LOC107413177, LOC107413207, LOC107413251, LOC107413290, LOC107413291, LOC107413292, LOC107413323, LOC107413329, LOC107413342, LOC107413361, LOC107413379, LOC107413395, LOC107413426, LOC107413427,
LOC107413449, LOC107413461, LOC107413545, LOC107413552, LOC107413555, LOC107413575, LOC107413598, LOC107413620, LOC107413626, LOC107413628, LOC107413636, LOC107413672, LOC107413756, LOC107413779, LOC107413809, LOC107413814, LOC107413819, LOC107413820, LOC107413828, LOC107413840, LOC107413848, LOC107413863, LOC107413876, LOC107413884, LOC107413911,
LOC107413932, LOC107413941, LOC107413945, LOC107413979, LOC107414003, LOC107414018, LOC107414020, LOC107414028, LOC107414067, LOC107414074, LOC107414082, LOC107414094, LOC107414123, LOC107414226, LOC107414278, LOC107414279, LOC107414289, LOC107414312, LOC107414394, LOC107414399, LOC107414441, LOC107414443, LOC107414452, LOC107414486, LOC107414521,
LOC107414588, LOC107414621, LOC107414645, LOC107414648, LOC107414653, LOC107414695, LOC107414698, LOC107414727, LOC107414750, LOC107414789, LOC107414874, LOC107414906, LOC107414944, LOC107414972, LOC107414981, LOC107414997, LOC107415032, LOC107415047, LOC107415054, LOC107415108, LOC107415127, LOC107415142, LOC107415153, LOC107415175, LOC107415186,
LOC107415278, LOC107415287, LOC107415316, LOC107415359, LOC107415361, LOC107415367, LOC107415426, LOC107415433, LOC107415439, LOC107415459, LOC107415462, LOC107415465, LOC107415513, LOC107415526, LOC107415557, LOC107415617, LOC107415621, LOC107415622, LOC107415627, LOC107415636, LOC107415637, LOC107415683, LOC107415711, LOC107415712, LOC107415721,
LOC107415743, LOC107415749, LOC107415751, LOC107415762, LOC107415768, LOC107415789, LOC107415792, LOC107415799, LOC107415815, LOC107415817, LOC107415819, LOC107415823, LOC107415825, LOC107415856, LOC107415867, LOC107415893, LOC107415912, LOC107415925, LOC107415944, LOC107415976, LOC107416005, LOC107416012, LOC107416024, LOC107416025, LOC107416050,
LOC107416054, LOC107416055, LOC107416067, LOC107416069, LOC107416084, LOC107416092, LOC107416093, LOC107416095, LOC107416109, LOC107416166, LOC107416181, LOC107416191, LOC107416208, LOC107416223, LOC107416235, LOC107416296, LOC107416328, LOC107416351, LOC107416360, LOC107416362, LOC107416406, LOC107416415, LOC107416439, LOC107416446, LOC107416475,
LOC107416477, LOC107416487, LOC107416555, LOC107416602, LOC107416630, LOC107416636, LOC107416664, LOC107416676, LOC107416683, LOC107416685, LOC107416698, LOC107416717, LOC107416721, LOC107416723, LOC107416733, LOC107416734, LOC107416744, LOC107416745, LOC107416749, LOC107416788, LOC107416796, LOC107416823, LOC107416832, LOC107416846, LOC107416856,
LOC107416880, LOC107416913, LOC107416961, LOC107416997, LOC107417012, LOC107417017, LOC107417024, LOC107417030, LOC107417042, LOC107417043, LOC107417060, LOC107417068, LOC107417087, LOC107417099, LOC107417140, LOC107417155, LOC107417168, LOC107417187, LOC107417239, LOC107417250, LOC107417258, LOC107417259, LOC107417282, LOC107417292, LOC107417310,
LOC107417320, LOC107417322, LOC107417324, LOC107417335, LOC107417354, LOC107417361, LOC107417440, LOC107417483, LOC107417496, LOC107417506, LOC107417527, LOC107417529, LOC107417560, LOC107417567, LOC107417568, LOC107417572, LOC107417574, LOC107417575, LOC107417585, LOC107417594, LOC107417633, LOC107417674, LOC107417695, LOC107417700, LOC107417852,
LOC107417855, LOC107417873, LOC107417880, LOC107417894, LOC107417901, LOC107417917, LOC107417933, LOC107417974, LOC107417992, LOC107418026, LOC107418032, LOC107418037, LOC107418043, LOC107418076, LOC107418088, LOC107418089, LOC107418100, LOC107418112, LOC107418114, LOC107418120, LOC107418130, LOC107418146, LOC107418157, LOC107418202, LOC107418225,
LOC107418233, LOC107418245, LOC107418250, LOC107418254, LOC107418258, LOC107418262, LOC107418268, LOC107418279, LOC107418281, LOC107418283, LOC107418301, LOC107418303, LOC107418312, LOC107418317, LOC107418343, LOC107418368, LOC107418392, LOC107418396, LOC107418409, LOC107418417, LOC107418439, LOC107418474, LOC107418482, LOC107418487, LOC107418491,
LOC107418495, LOC107418519, LOC107418525, LOC107418531, LOC107418533, LOC107418535, LOC107418536, LOC107418543, LOC107418553, LOC107418554, LOC107418559, LOC107418574, LOC107418586, LOC107418611, LOC107418612, LOC107418650, LOC107418684, LOC107418692, LOC107418699, LOC107418738, LOC107418739, LOC107418744, LOC107418782, LOC107418790, LOC107418793,
LOC107418802, LOC107418808, LOC107418815, LOC107418821, LOC107418861, LOC107418878, LOC107418890, LOC107418924, LOC107418946, LOC107418955, LOC107418959, LOC107418960, LOC107418967, LOC107418987, LOC107419030, LOC107419062, LOC107419086, LOC107419089, LOC107419112, LOC107419123, LOC107419167, LOC107419229, LOC107419246, LOC107419253, LOC107419283,
LOC107419291, LOC107419334, LOC107419349, LOC107419352, LOC107419353, LOC107419376, LOC107419414, LOC107419415, LOC107419447, LOC107419457, LOC107419485, LOC107419486, LOC107419488, LOC107419495, LOC107419498, LOC107419524, LOC107419534, LOC107419547, LOC107419576, LOC107419580, LOC107419584, LOC107419589, LOC107419592, LOC107419594, LOC107419611,
LOC107419643, LOC107419644, LOC107419649, LOC107419660, LOC107419663, LOC107419680, LOC107419682, LOC107419684, LOC107419703, LOC107419706, LOC107419740, LOC107419758, LOC107419769, LOC107419780, LOC107419784, LOC107419789, LOC107419826, LOC107419828, LOC107419864, LOC107419875, LOC107419876, LOC107419877, LOC107419936, LOC107419953, LOC107420033,
LOC107420076, LOC107420083, LOC107420090, LOC107420099, LOC107420107, LOC107420108, LOC107420144, LOC107420161, LOC107420177, LOC107420189, LOC107420201, LOC107420202, LOC107420206, LOC107420211, LOC107420251, LOC107420290, LOC107420296, LOC107420298, LOC107420311, LOC107420313, LOC107420314, LOC107420323, LOC107420348, LOC107420384, LOC107420406,
LOC107420408, LOC107420429, LOC107420441, LOC107420470, LOC107420498, LOC107420516, LOC107420522, LOC107420527, LOC107420542, LOC107420553, LOC107420596, LOC107420597, LOC107420604, LOC107420629, LOC107420631, LOC107420636, LOC107420645, LOC107420647, LOC107420675, LOC107420703, LOC107420706, LOC107420718, LOC107420731, LOC107420739, LOC107420740,
LOC107420758, LOC107420759, LOC107420763, LOC107420799, LOC107420808, LOC107420832, LOC107420877, LOC107420878, LOC107420880, LOC107420891, LOC107420924, LOC107420944, LOC107420951, LOC107420953, LOC107420969, LOC107420972, LOC107421035, LOC107421062, LOC107421066, LOC107421069, LOC107421118, LOC107421135, LOC107421194, LOC107421197, LOC107421209,
LOC107421221, LOC107421261, LOC107421269, LOC107421270, LOC107421279, LOC107421295, LOC107421299, LOC107421329, LOC107421339, LOC107421376, LOC107421400, LOC107421416, LOC107421440, LOC107421451, LOC107421467, LOC107421530, LOC107421539, LOC107421540, LOC107421542, LOC107421563, LOC107421584, LOC107421603, LOC107421605, LOC107421623, LOC107421629,
LOC107421656, LOC107421665, LOC107421684, LOC107421690, LOC107421744, LOC107421752, LOC107421769, LOC107421776, LOC107421801, LOC107421803, LOC107421825, LOC107421842, LOC107421857, LOC107421862, LOC107421888, LOC107421907, LOC107421913, LOC107421921, LOC107421935, LOC107421947, LOC107421953, LOC107421961, LOC107421967, LOC107421982, LOC107421985,
LOC107422013, LOC107422017, LOC107422019, LOC107422033, LOC107422045, LOC107422046, LOC107422146, LOC107422151, LOC107422174, LOC107422175, LOC107422178, LOC107422198, LOC107422209, LOC107422212, LOC107422214, LOC107422218, LOC107422240, LOC107422241, LOC107422244, LOC107422249, LOC107422280, LOC107422298, LOC107422307, LOC107422324, LOC107422348,
LOC107422351, LOC107422391, LOC107422393, LOC107422399, LOC107422403, LOC107422409, LOC107422477, LOC107422480, LOC107422482, LOC107422557, LOC107422574, LOC107422589, LOC107422594, LOC107422606, LOC107422644, LOC107422646, LOC107422665, LOC107422713, LOC107422758, LOC107422774, LOC107422775, LOC107422822, LOC107422823, LOC107422835, LOC107422846,
LOC107422863, LOC107422865, LOC107422908, LOC107422913, LOC107422948, LOC107422955, LOC107422994, LOC107423037, LOC107423047, LOC107423055, LOC107423062, LOC107423065, LOC107423129, LOC107423151, LOC107423152, LOC107423164, LOC107423169, LOC107423175, LOC107423176, LOC107423187, LOC107423190, LOC107423193, LOC107423195, LOC107423256, LOC107423263,
LOC107423303, LOC107423305, LOC107423322, LOC107423339, LOC107423342, LOC107423363, LOC107423369, LOC107423371, LOC107423376, LOC107423377, LOC107423379, LOC107423381, LOC107423385, LOC107423391, LOC107423476, LOC107423504, LOC107423507, LOC107423525, LOC107423528, LOC107423545, LOC107423559, LOC107423594, LOC107423619, LOC107423675, LOC107423680,
LOC107423698, LOC107423744, LOC107423747, LOC107423829, LOC107423840, LOC107423860, LOC107423872, LOC107423887, LOC107423893, LOC107423898, LOC107423903, LOC107423916, LOC107423944, LOC107423962, LOC107423970, LOC107423976, LOC107423989, LOC107423991, LOC107424021, LOC107424027, LOC107424034, LOC107424035, LOC107424052, LOC107424079, LOC107424087,
LOC107424118, LOC107424137, LOC107424178, LOC107424192, LOC107424202, LOC107424205, LOC107424224, LOC107424225, LOC107424242, LOC107424249, LOC107424254, LOC107424268, LOC107424287, LOC107424288, LOC107424324, LOC107424329, LOC107424358, LOC107424369, LOC107424377, LOC107424420, LOC107424454, LOC107424464, LOC107424489, LOC107424492, LOC107424513,
LOC107424556, LOC107424558, LOC107424570, LOC107424603, LOC107424617, LOC107424627, LOC107424636, LOC107424638, LOC107424646, LOC107424736, LOC107424769, LOC107424807, LOC107424826, LOC107424827, LOC107424855, LOC107424900, LOC107424963, LOC107424980, LOC107424982, LOC107424984, LOC107425013, LOC107425026, LOC107425046, LOC107425056, LOC107425086,
LOC107425088, LOC107425093, LOC107425096, LOC107425118, LOC107425137, LOC107425139, LOC107425160, LOC107425168, LOC107425171, LOC107425205, LOC107425271, LOC107425279, LOC107425304, LOC107425320, LOC107425353, LOC107425399, LOC107425533, LOC107425559, LOC107425590, LOC107425606, LOC107425628, LOC107425656, LOC107425658, LOC107425678, LOC107425684,
LOC107425714, LOC107425726, LOC107425792, LOC107425820, LOC107425837, LOC107425857, LOC107425869, LOC107425896, LOC107425951, LOC107425957, LOC107425961, LOC107426020, LOC107426023, LOC107426041, LOC107426049, LOC107426086, LOC107426097, LOC107426127, LOC107426138, LOC107426180, LOC107426198, LOC107426208, LOC107426230, LOC107426236, LOC107426306,
LOC107426335, LOC107426425, LOC107426435, LOC107426443, LOC107426503, LOC107426511, LOC107426513, LOC107426531, LOC107426580, LOC107426639, LOC107426659, LOC107426699, LOC107426741, LOC107426754, LOC107426799, LOC107426811, LOC107426841, LOC107426866, LOC107426893, LOC107426931, LOC107426948, LOC107426952, LOC107426961, LOC107426962, LOC107426964,
LOC107426993, LOC107427007, LOC107427021, LOC107427054, LOC107427082, LOC107427096, LOC107427120, LOC107427154, LOC107427171, LOC107427202, LOC107427212, LOC107427252, LOC107427266, LOC107427269, LOC107427315, LOC107427351, LOC107427363, LOC107427408, LOC107427415, LOC107427427, LOC107427430, LOC107427433, LOC107427464, LOC107427494, LOC107427502,
LOC107427615, LOC107427630, LOC107427631, LOC107427665, LOC107427696, LOC107427748, LOC107427751, LOC107427776, LOC107427811, LOC107427829, LOC107427844, LOC107427848, LOC107427861, LOC107427869, LOC107427873, LOC107427899, LOC107427914, LOC107427927, LOC107427943, LOC107427985, LOC107427997, LOC107428003, LOC107428006, LOC107428027, LOC107428064,
LOC107428066, LOC107428069, LOC107428080, LOC107428083, LOC107428098, LOC107428099, LOC107428107, LOC107428134, LOC107428139, LOC107428148, LOC107428156, LOC107428199, LOC107428215, LOC107428217, LOC107428226, LOC107428230, LOC107428234, LOC107428237, LOC107428250, LOC107428284, LOC107428303, LOC107428317, LOC107428338, LOC107428339, LOC107428349,
LOC107428385, LOC107428411, LOC107428413, LOC107428414, LOC107428416, LOC107428437, LOC107428471, LOC107428498, LOC107428505, LOC107428511, LOC107428514, LOC107428519, LOC107428526, LOC107428542, LOC107428558, LOC107428560, LOC107428601, LOC107428606, LOC107428621, LOC107428641, LOC107428644, LOC107428666, LOC107428680, LOC107428699, LOC107428704,
LOC107428714, LOC107428721, LOC107428746, LOC107428782, LOC107428783, LOC107428813, LOC107428814, LOC107428815, LOC107428816, LOC107428821, LOC107428831, LOC107428835, LOC107428864, LOC107428865, LOC107428904, LOC107428919, LOC107428925, LOC107428946, LOC107428972, LOC107429005, LOC107429025, LOC107429050, LOC107429088, LOC107429096, LOC107429104,
LOC107429111, LOC107429118, LOC107429123, LOC107429160, LOC107429161, LOC107429168, LOC107429231, LOC107429281, LOC107429282, LOC107429328, LOC107429339, LOC107429349, LOC107429355, LOC107429388, LOC107429398, LOC107429405, LOC107429406, LOC107429419, LOC107429431, LOC107429434, LOC107429485, LOC107429497, LOC107429505, LOC107429509, LOC107429531,
LOC107429545, LOC107429546, LOC107429550, LOC107429561, LOC107429582, LOC107429652, LOC107429659, LOC107429692, LOC107429705, LOC107429721, LOC107429724, LOC107429726, LOC107429743, LOC107429758, LOC107429822, LOC107429824, LOC107429838, LOC107429856, LOC107429862, LOC107429871, LOC107429874, LOC107429884, LOC107429893, LOC107429901, LOC107429917,
LOC107429920, LOC107429926, LOC107429931, LOC107429964, LOC107429969, LOC107429971, LOC107429974, LOC107429980, LOC107429992, LOC107430020, LOC107430021, LOC107430043, LOC107430053, LOC107430055, LOC107430058, LOC107430064, LOC107430077, LOC107430105, LOC107430129, LOC107430159, LOC107430180, LOC107430219, LOC107430220, LOC107430222, LOC107430249,
LOC107430267, LOC107430273, LOC107430277, LOC107430286, LOC107430364, LOC107430377, LOC107430404, LOC107430434, LOC107430447, LOC107430448, LOC107430451, LOC107430455, LOC107430456, LOC107430459, LOC107430463, LOC107430476, LOC107430485, LOC107430506, LOC107430588, LOC107430614, LOC107430618, LOC107430662, LOC107430670, LOC107430674, LOC107430689,
LOC107430711, LOC107430775, LOC107430800, LOC107430870, LOC107430889, LOC107430928, LOC107430931, LOC107430932, LOC107430968, LOC107431006, LOC107431044, LOC107431048, LOC107431086, LOC107431099, LOC107431124, LOC107431126, LOC107431153, LOC107431216, LOC107431218, LOC107431224, LOC107431235, LOC107431318, LOC107431319, LOC107431322, LOC107431335,
LOC107431337, LOC107431349, LOC107431371, LOC107431376, LOC107431389, LOC107431391, LOC107431400, LOC107431425, LOC107431443, LOC107431445, LOC107431454, LOC107431507, LOC107431517, LOC107431524, LOC107431580, LOC107431606, LOC107431632, LOC107431650, LOC107431651, LOC107431682, LOC107431691, LOC107431699, LOC107431700, LOC107431711, LOC107431713,
LOC107431730, LOC107431743, LOC107431752, LOC107431754, LOC107431782, LOC107431801, LOC107431821, LOC107431823, LOC107431830, LOC107431831, LOC107431866, LOC107431875, LOC107431895, LOC107431896, LOC107431927, LOC107431952, LOC107431954, LOC107431976, LOC107431980, LOC107431994, LOC107432018, LOC107432112, LOC107432133, LOC107432139, LOC107432151,
LOC107432153, LOC107432157, LOC107432167, LOC107432171, LOC107432202, LOC107432206, LOC107432231, LOC107432232, LOC107432235, LOC107432259, LOC107432272, LOC107432293, LOC107432297, LOC107432318, LOC107432326, LOC107432327, LOC107432360, LOC107432361, LOC107432362, LOC107432372, LOC107432388, LOC107432438, LOC107432450, LOC107432451, LOC107432470,
LOC107432478, LOC107432492, LOC107432500, LOC107432516, LOC107432518, LOC107432534, LOC107432539, LOC107432540, LOC107432542, LOC107432581, LOC107432614, LOC107432635, LOC107432637, LOC107432657, LOC107432707, LOC107432720, LOC107432721, LOC107432744, LOC107432751, LOC107432758, LOC107432767, LOC107432774, LOC107432783, LOC107432822, LOC107432824,
LOC107432829, LOC107432830, LOC107432865, LOC107432869, LOC107432879, LOC107432925, LOC107432931, LOC107432971, LOC107433003, LOC107433030, LOC107433083, LOC107433084, LOC107433090, LOC107433111, LOC107433121, LOC107433146, LOC107433164, LOC107433184, LOC107433246, LOC107433247, LOC107433267, LOC107433291, LOC107433295, LOC107433308, LOC107433310,
LOC107433316, LOC107433317, LOC107433339, LOC107433351, LOC107433356, LOC107433367, LOC107433393, LOC107433403, LOC107433454, LOC107433468, LOC107433469, LOC107433500, LOC107433521, LOC107433590, LOC107433596, LOC107433649, LOC107433660, LOC107433667, LOC107433686, LOC107433728, LOC107433734, LOC107433750, LOC107433755, LOC107433771, LOC107433789,
LOC107433808, LOC107433813, LOC107433819, LOC107433824, LOC107433831, LOC107433833, LOC107433840, LOC107433843, LOC107433844, LOC107433848, LOC107433857, LOC107433887, LOC107433902, LOC107433931, LOC107433942, LOC107433952, LOC107433991, LOC107434002, LOC107434044, LOC107434049, LOC107434105, LOC107434107, LOC107434153, LOC107434156, LOC107434169,
LOC107434190, LOC107434232, LOC107434249, LOC107434277, LOC107434280, LOC107434287, LOC107434290, LOC107434324, LOC107434355, LOC107434395, LOC107434396, LOC107434401, LOC107434402, LOC107434418, LOC107434426, LOC107434432, LOC107434440, LOC107434450, LOC107434460, LOC107434462, LOC107434501, LOC107434506, LOC107434543, LOC107434547, LOC107434559,
LOC107434561, LOC107434576, LOC107434600, LOC107434618, LOC107434620, LOC107434636, LOC107434643, LOC107434646, LOC107434647, LOC107434675, LOC107434716, LOC107434742, LOC107434752, LOC107434757, LOC107434761, LOC107434774, LOC107434776, LOC107434789, LOC107434791, LOC107434797, LOC107434861, LOC107434864, LOC107434892, LOC107434906, LOC107434910,
LOC107434931, LOC107434937, LOC107434939, LOC107434951, LOC107434966, LOC107434973, LOC107434976, LOC107434984, LOC107435019, LOC107435045, LOC107435053, LOC107435054, LOC107435091, LOC107435118, LOC107435186, LOC107435190, LOC107435200, LOC107435265, LOC107435286, LOC107435295, LOC107435301, LOC107435316, LOC107435336, LOC107435386, LOC107435392,
LOC107435401, LOC107435444, LOC107435445, LOC107435456, LOC107435494, LOC107435533, LOC107435571, LOC107435590, LOC107435597, LOC107435617, LOC107435622, LOC107435623, LOC107435667, LOC107435671, LOC107435672, LOC107435737, LOC107435752, LOC107435781, LOC107435786, LOC107435808, LOC107435843, LOC107435864, LOC107435870, LOC107435901, LOC107435940,
LOC107435946, LOC107435947, LOC107435974, LOC107435988, TRNAI-AAU, TRNAL-UAA, TRNAM-CAU, TRNAQ-CUG, TRNAR-ACG, TRNAV-AAC, TRNAV-CAC
